Organism: Leptospira biflexa strain Patoc 1 Ames, genome GCF_000017605.1 (Spirochaetota); 7 of 8 orthologous groups of one pathway present.

- PlsB, Glycerol-3-phosphate O-acyltransferase (COG2937; EC 2.3.1.15): LBF_RS01120 (WP_012387260.1, 806 aa)
  sn-glycerol 3-phosphate + an acyl-CoA = a 1-acyl-sn-glycero-3-phosphate + CoA
- PlsC, 1-acyl-sn-glycerol-3-phosphate acyltransferase (COG0204; EC 2.3.1.51): LBF_RS02720 (WP_226992925.1, 241 aa), LBF_RS02890 (WP_012387611.1, 240 aa), LBF_RS09570 (WP_012388917.1, 672 aa), LBF_RS10095 (WP_041769856.1, 370 aa), LBF_RS12065 (WP_226992768.1, 193 aa), LBF_RS13005 (WP_012389577.1, 292 aa), LBF_RS13340 (WP_012389644.1, 418 aa), LBF_RS14900 (WP_012389961.1, 257 aa), LBF_RS15685 (WP_012476435.1, 273 aa)
  a 1-acyl-sn-glycero-3-phosphate + an acyl-CoA = a 1,2-diacyl-sn-glycero-3-phosphate + CoA
- CdsA, CDP-diglyceride synthetase (COG0575; EC 2.7.7.41): LBF_RS12880 (WP_012389551.1, 303 aa)
  a 1,2-diacyl-sn-glycero-3-phosphate + CTP + H(+) = a CDP-1,2-diacyl-sn-glycerol + diphosphate
- Cls, Phosphatidylserine/phosphatidylglycerophosphate/cardiolipin synthase (COG1502; EC 2.7.8.8): LBF_RS10245 (WP_012389045.1, 544 aa)
  a CDP-1,2-diacyl-sn-glycerol + L-serine = a 1,2-diacyl-sn-glycero-3-phospho-L-serine + CMP + H(+)
- Psd, Phosphatidylserine decarboxylase (COG0688; EC 4.1.1.65): LBF_RS12590 (WP_012389496.1, 748 aa)
  a 1,2-diacyl-sn-glycero-3-phospho-L-serine + H(+) = a 1,2-diacyl-sn-glycero-3-phosphoethanolamine + CO2
- PgsA, Phosphatidylglycerophosphate synthase (COG0558; EC 2.7.8.5): LBF_RS06855 (WP_012388386.1, 248 aa), LBF_RS07660 (WP_012388540.1, 224 aa)
  a CDP-1,2-diacyl-sn-glycerol + sn-glycerol 3-phosphate = a 1,2-diacyl-sn-glycero-3-phospho-(1'-sn-glycero-3'-phosphate) + CMP + H(+)
- PgpB, Membrane-associated phospholipid phosphatase (COG0671; EC 3.1.3.27): LBF_RS15690 (WP_012390119.1, 335 aa)
  a 1,2-diacyl-sn-glycero-3-phospho-(1'-sn-glycero-3'-phosphate) + H2O = a 1,2-diacyl-sn-glycero-3-phospho-(1'-sn-glycerol) + phosphate
Not found in this genome: PgpA (COG1267)

Pathway or system: Phospholipid biosynthesis.
